Organism: Solanum lycopersicum
Source: MapMan bin assignment (PLAZA 5.0)

Genes assigned to this bin (2):
- LOC101265226 (ubiquitin-like-specific protease 1D)
- Solyc05g005630.4

MapMan bin: Protein homeostasis > ubiquitin-proteasome system > ubiquitin-fold protein deconjugation > SUMO deconjugation > protease (OTS)
Identifier: 19.2.3.2.3
Parent bin: Protein homeostasis > ubiquitin-proteasome system > ubiquitin-fold protein deconjugation > SUMO deconjugation
